urate conversion to allantoin II

Organism: Sphagnum fallax
Source: SfallaxCyc enzyme list, placed on PMN pathways by enzyme name (computationally predicted pathway/genome database)

Steps:
1. urate + NADH + H+ + dioxygen => (S)-5-hydroxyisourate + NAD+ + H2O (EC 1.14.13.113; RXN-11186)
   enzyme: FAD-dependent urate hydroxylase, encoded by Sphfalx06G108100, Sphfalx15G093000, Sphfalx16G100600, Sphfalx03G002200, Sphfalx05G032800, Sphfalx05G065100
2. (S)-5-hydroxyisourate + H2O => (S)-2-oxo-4-hydroxy-4-carboxy-5-ureidoimidazoline + H+ (EC 3.5.2.17; 3.5.2.17-RXN)
   enzyme: 5-hydroxyisourate hydrolase, encoded by Sphfalx19G068900
3. H+ + (S)-2-oxo-4-hydroxy-4-carboxy-5-ureidoimidazoline => (S)-(+)-allantoin + CO2 (EC 4.1.1.97; RXN-6201)
   enzyme: 5-hydroxy-2-oxo-4-ureido-2,5-dihydro-1H imidazole-5-carboxylate decarboxylase, encoded by Sphfalx19G068900

Genes (7): Sphfalx06G108100, Sphfalx15G093000, Sphfalx16G100600, Sphfalx03G002200, Sphfalx05G032800, Sphfalx05G065100, Sphfalx19G068900

Identifier: PWY-7394
Pathway class: Urate Degradation
Linked pathways: (S)-(+)-allantoin -> Allantoin Degradation
Evidence in the reference record: computational

Summary (from the reference record of this pathway):
Summary from MetaCyc:

The purine degradation pathway plays an important role in nitrogen metabolism in most organisms. The final product of de novo purine biosynthesis, IMP, is degraded through sequential enzymatic steps into urate, which contains a high level of nitrogen [PMID 11891236] (see purine nucleotides degradation II (aerobic)). In most organisms, including some bacteria, plants, and certain animals, urate is metabolized via a common pathway, producing the stereospecific form (S)-(+)-allantoin as the final product [PMID 16317038]. Some organisms that are not able to degrade urate include humans, apes, birds and reptiles [PMID 16462750].

It has previously been thought that allantoin is formed from urate in a single step, catalyzed by urate oxidase. However, it is now established that the process involves three different enzymes [PMID 16462750]. In the first step of the pathway urate is oxidized to (S)-5-hydroxyisourate. There are four analogous types of urate hydroxylase enzymes, all of which hydroxylate urate to (S)-5-hydroxyisourate. The first type, encoded by the G-10284 gene, was discovered in Glycine max [PMID 16593585]. The other three types are represented by the HpxO from Klebsiella pneumoniae [PMID 19260710], HpyO from Xanthomonas campestris [PMID 23760935], and PuuD from Agrobacterium tumefaciens [PMID 26349049].

(S)-5-hydroxyisourate is relatively unstable, and indeed decomposes in vitro to yield allantoin. However, this spontaneous reaction is unlikely to be physiologically relevant, because spontaneous decomposition yields racemic allantoin, while organisms contain mostly the (S)-(+)-allantoin enantiomer.

An enzyme that catalyzes the hydrolysis of the N1-C6 bond of (S)-5-hydroxyisourate, forming (S)-2-oxo-4-hydroxy-4-carboxy-5-ureidoimidazoline, has been discovered and isolated from Glycine max [PMID 10567345]. An enzyme that catalyzes the decarboxylation of (S)-2-oxo-4-hydroxy-4-carboxy-5-ureidoimidazoline to (S)-(+)-allantoin was first discovered in mouse [PMID 16462750] and eventually purified from Klebsiella pneumoniae [PMID 20826786].
